XMP biosynthesis via de novo pathway in Blastococcus colisei

Class: Purine metabolism. Proteins placed by automatic annotation (unreviewed entries).

Sub-pathway: XMP from IMP
Step 1 of 1: IMP dehydrogenase (EC 1.1.1.205). Genes: guaB (FHU33_0777, A0A543PBE7)
  IMP + NAD(+) + H2O = XMP + NADH + H(+) [RHEA:11708]
